Pathway: Folate biosynthesis - Eshraghiella crossota
KEGG pathway bcro00790
Organism: Eshraghiella crossota (Prokaryotes > Bacteria > Clostridia > Eshraghiella)
Genes are placed on KEGG's reference pathway by orthology. The organism may not use every step.
Class: Metabolism > Metabolism of cofactors and vitamins

[PreQ1 biosynthesis, GTP => 7-Aminomethyl-7-deazaguanine (module M00988, complete in this genome)]
1) GTP => Formamidopyrimidine nucleoside triphosphate. GTP + H2O <=> Formamidopyrimidine nucleoside triphosphate (R00428, EC 3.5.4.16). Catalysed by GTP cyclohydrolase IA: folE (NQ527_08165).
2) Formamidopyrimidine nucleoside triphosphate => 2,5-Diaminopyrimidine nucleoside triphosphate. Formamidopyrimidine nucleoside triphosphate + H2O <=> 2,5-Diaminopyrimidine nucleoside triphosphate + Formate (R05046, EC 3.5.4.16). Catalysed by GTP cyclohydrolase IA: folE.
3) 2,5-Diaminopyrimidine nucleoside triphosphate <=> 2,5-Diamino-6-(5'-triphosphoryl-3',4'-trihydroxy-2'-oxopentyl)-amino-4-oxopyrimidine (R05048, EC 3.5.4.16). Catalysed by GTP cyclohydrolase IA: folE.
4) 2,5-Diamino-6-(5'-triphosphoryl-3',4'-trihydroxy-2'-oxopentyl)-amino-4-oxopyrimidine => 7,8-Dihydroneopterin 3'-triphosphate. 7,8-Dihydroneopterin 3'-triphosphate + H2O <=> 2,5-Diamino-6-(5'-triphosphoryl-3',4'-trihydroxy-2'-oxopentyl)-amino-4-oxopyrimidine (R04639, EC 3.5.4.16). Catalysed by GTP cyclohydrolase IA: folE.
5) 7,8-Dihydroneopterin 3'-triphosphate => 6-Carboxy-5,6,7,8-tetrahydropterin. 7,8-Dihydroneopterin 3'-triphosphate + H2O <=> 6-Carboxy-5,6,7,8-tetrahydropterin + Acetaldehyde + Triphosphate (R09959, EC 4.1.2.50). Catalysed by 6-pyruvoyltetrahydropterin/6-carboxytetrahydropterin synthase: queD (NQ527_08175).
6) 6-Carboxy-5,6,7,8-tetrahydropterin => 7-Carboxy-7-carbaguanine. 6-Carboxy-5,6,7,8-tetrahydropterin <=> 7-Carboxy-7-carbaguanine + Ammonia (R10002, EC 4.3.99.3). Catalysed by 7-carboxy-7-deazaguanine synthase: queE (NQ527_08170).
7) 7-Carboxy-7-carbaguanine => 7-Cyano-7-carbaguanine. 2 ATP + Ammonia + 7-Carboxy-7-carbaguanine <=> 2 AMP + 2 Diphosphate + 7-Cyano-7-carbaguanine (R09978, EC 6.3.4.20). Catalysed by 7-cyano-7-deazaguanine synthase: queC (NQ527_08160).
8) 7-Cyano-7-carbaguanine => 7-Aminomethyl-7-carbaguanine. 7-Aminomethyl-7-carbaguanine + 2 NADP+ <=> 7-Cyano-7-carbaguanine + 2 NADPH + 2 H+ (R07605, EC 1.7.1.13). Catalysed by 7-cyano-7-deazaguanine reductase: queF (NQ527_08155).

[Further reactions]
7,8-Dihydroneopterin => 6-(Hydroxymethyl)-7,8-dihydropterin. 7,8-Dihydroneopterin <=> Glycolaldehyde + 6-(Hydroxymethyl)-7,8-dihydropterin (R03504, EC 4.1.2.25). Catalysed by dihydroneopterin aldolase / 2-amino-4-hydroxy-6-hydroxymethyldihydropteridine diphosphokinase: folK (NQ527_07320).
6-(Hydroxymethyl)-7,8-dihydropterin => 6-Hydroxymethyl-7,8-dihydropterin diphosphate. ATP + 6-(Hydroxymethyl)-7,8-dihydropterin <=> AMP + 6-Hydroxymethyl-7,8-dihydropterin diphosphate (R03503, EC 2.7.6.3). Catalysed by dihydroneopterin aldolase / 2-amino-4-hydroxy-6-hydroxymethyldihydropteridine diphosphokinase: folK.
6-(Hydroxymethyl)-7,8-dihydropterin => Dihydropteroate. 6-(Hydroxymethyl)-7,8-dihydropterin + 4-Aminobenzoate <=> Dihydropteroate + H2O (R03066, EC 2.5.1.15). Catalysed by dihydropteroate synthase: folP (NQ527_07325).
6-Hydroxymethyl-7,8-dihydropterin diphosphate => Dihydropteroate. 6-Hydroxymethyl-7,8-dihydropterin diphosphate + 4-Aminobenzoate <=> Diphosphate + Dihydropteroate (R03067, EC 2.5.1.15). Catalysed by dihydropteroate synthase: folP.
Dihydrofolate <=> Tetrahydrofolate. Tetrahydrofolate + NAD+ <=> Dihydrofolate + NADH + H+ (R00936, EC 1.5.1.3). Catalysed by dihydrofolate reductase: NQ527_09450.
Dihydrofolate <=> Tetrahydrofolate. Tetrahydrofolate + NADP+ <=> Dihydrofolate + NADPH + H+ (R00939, EC 1.5.1.3). Catalysed by dihydrofolate reductase: NQ527_09450.
GTP => 2,5-Diamino-6-(5-phospho-D-ribosylamino)pyrimidin-4(3H)-one. GTP + 4 H2O <=> Formate + 2,5-Diamino-6-(5-phospho-D-ribosylamino)pyrimidin-4(3H)-one + 2 Orthophosphate (R00425, EC 3.5.4.25). Catalysed by 3,4-dihydroxy 2-butanone 4-phosphate synthase / GTP cyclohydrolase II: NQ527_10540.
7,8-Dihydroneopterin 3'-triphosphate => 6-Pyruvoyltetrahydropterin. 7,8-Dihydroneopterin 3'-triphosphate <=> 6-Pyruvoyltetrahydropterin + Triphosphate (R04286, EC 4.2.3.12). Catalysed by 6-pyruvoyltetrahydropterin/6-carboxytetrahydropterin synthase: queD.
Dihydrofolate <=> Folate. Dihydrofolate + NAD+ <=> Folate + NADH + H+ (R02235, EC 1.5.1.3). Catalysed by dihydrofolate reductase: NQ527_09450.
Folate => Tetrahydrofolate. Tetrahydrofolate + 2 NAD+ <=> Folate + 2 NADH + 2 H+ (R00937, EC 1.5.1.3). Catalysed by dihydrofolate reductase: NQ527_09450.
Folate => Tetrahydrofolate. Tetrahydrofolate + 2 NADP+ <=> Folate + 2 NADPH + 2 H+ (R00940, EC 1.5.1.3). Catalysed by dihydrofolate reductase: NQ527_09450.
Dihydrofolate <=> Folate. Dihydrofolate + NADP+ <=> Folate + NADPH + H+ (R02236, EC 1.5.1.3). Catalysed by dihydrofolate reductase: NQ527_09450.
7,8-Dihydrobiopterin => Tetrahydrobiopterin. Tetrahydrobiopterin + NADP+ <=> 7,8-Dihydrobiopterin + NADPH + H+ (R11765, EC 1.5.1.3). Catalysed by dihydrofolate reductase: NQ527_09450.

[Modules complete in this genome]
PreQ1 biosynthesis, GTP => 7-Aminomethyl-7-deazaguanine (M00988)
